# Acarbose and validamycin biosynthesis - Paraburkholderia caribensis
KEGG pathway bcai00525
Organism: Paraburkholderia caribensis (Prokaryotes > Bacteria > Betaproteobacteria > Paraburkholderia)
Genes are placed on KEGG's reference pathway by orthology. The organism may not use every step.
Class: Metabolism > Biosynthesis of other secondary metabolites

## Reactions
D-Glucose 1-phosphate => dTDP-glucose. dTTP + D-Glucose 1-phosphate <=> Diphosphate + dTDP-glucose (R02328, EC 2.7.7.24). Catalysed by glucose-1-phosphate thymidylyltransferase: K788_00039295.
dTDP-glucose => dTDP-4-oxo-6-deoxy-D-glucose. dTDP-glucose <=> dTDP-4-oxo-6-deoxy-D-glucose + H2O (R06513, EC 4.2.1.46). Catalysed by dTDP-glucose 4,6-dehydratase: K788_0007821.
